ORUFI05G01600 targets (part 4 of 7)
Oryza rufipogon, PlantRegMap

Method: promoter scan with the factor's binding motif, no further support

Genes with the motif in their promoter, continued:
ORUFI01G44400, ORUFI12G15160, ORUFI10G14160, ORUFI10G09160, ORUFI11G09960, ORUFI12G10280, ORUFI10G02760, ORUFI01G19010, ORUFI01G42710, ORUFI05G27690, ORUFI12G10190, ORUFI02G04770, ORUFI06G11440, ORUFI12G02240, ORUFI01G36650, ORUFI04G30060, ORUFI04G22300, ORUFI05G10040, ORUFI02G21670, ORUFI08G08580, ORUFI04G15130, ORUFI10G18670, ORUFI08G09050, ORUFI02G34720, ORUFI11G11130,
ORUFI04G32340, ORUFI01G11200, ORUFI07G13060, ORUFI02G12470, ORUFI02G04320, ORUFI10G09740, ORUFI01G03400, ORUFI02G08160, ORUFI09G11850, ORUFI10G01090, ORUFI02G06770, ORUFI04G02670, ORUFI07G24720, ORUFI05G02810, ORUFI05G15280, ORUFI01G11350, ORUFI07G02910, ORUFI09G08540, ORUFI05G01660, ORUFI04G07880, ORUFI07G21500, ORUFI02G21180, ORUFI01G25240, ORUFI01G06480, ORUFI11G09900,
ORUFI01G32880, ORUFI05G06410, ORUFI12G19960, ORUFI01G21010, ORUFI01G38480, ORUFI08G10360, ORUFI04G01750, ORUFI02G25450, ORUFI05G28860, ORUFI03G12680, ORUFI06G14310, ORUFI09G03680, ORUFI01G00390, ORUFI12G05110, ORUFI01G47360, ORUFI01G41850, ORUFI08G06170, ORUFI06G29920, ORUFI10G17830, ORUFI12G21040, ORUFI12G21280, ORUFI06G04980, ORUFI03G16020, ORUFI03G31510, ORUFI12G17520,
ORUFI07G10570, ORUFI05G14280, ORUFI08G03400, ORUFI01G00010, ORUFI06G27170, ORUFI05G04760, ORUFI04G23180, ORUFI11G01770, ORUFI03G41910, ORUFI02G39110, ORUFI08G20630, ORUFI02G20020, ORUFI06G16250, ORUFI02G11310, ORUFI08G23000, ORUFI11G05170, ORUFI06G26050, ORUFI05G16720, ORUFI06G03600, ORUFI08G09760, EPlORUG00000000889, ORUFI09G17490, ORUFI05G00610, ORUFI01G32700, ORUFI09G13420,
ORUFI06G02840, ORUFI10G15190, ORUFI04G14410, ORUFI08G07070, ORUFI03G20740, ORUFI02G06430, ORUFI03G18140, ORUFI02G06730, ORUFI11G18760, ORUFI03G24250, ORUFI12G10640, ORUFI09G03470, ORUFI01G21250, ORUFI02G10040, ORUFI06G20150, ORUFI10G13850, ORUFI07G26150, ORUFI08G02590, ORUFI01G41550, ORUFI03G41440, ORUFI03G10300, ORUFI03G39400, ORUFI01G05530, ORUFI01G46080, ORUFI05G19670,
ORUFI06G14580, ORUFI07G14730, ORUFI08G22980, ORUFI07G11310, ORUFI02G17080, ORUFI05G01110, ORUFI09G03230, ORUFI10G07920, ORUFI10G18680, ORUFI11G19830, ORUFI03G15240, ORUFI11G02760, EPlORUG00000000339, ORUFI03G38840, ORUFI08G26520, ORUFI07G26000, ORUFI08G16930, ORUFI01G24090, ORUFI03G23980, ORUFI04G20980, ORUFI04G22750, ORUFI12G01480, ORUFI09G01530, ORUFI01G47930, ORUFI10G20480,
ORUFI08G23430, ORUFI07G14340, ORUFI01G38680, ORUFI10G19290, ORUFI10G03770, ORUFI03G31690, EPlORUG00000000318, ORUFI01G09850, ORUFI12G04360, ORUFI01G16370, ORUFI11G21570, ORUFI08G03820, ORUFI06G23430, ORUFI07G23320, ORUFI01G32470, ORUFI01G44360, EPlORUG00000001296, ORUFI01G02680, ORUFI03G30360, ORUFI07G06460, ORUFI07G09320, ORUFI11G21180, ORUFI07G19220, ORUFI02G19180, ORUFI07G20570,
ORUFI06G00240, ORUFI02G37150, ORUFI07G08560, ORUFI01G03850, ORUFI01G25010, ORUFI10G17390, ORUFI03G02230, ORUFI11G24340, ORUFI11G08150, ORUFI08G00070, ORUFI05G27310, ORUFI08G03990, ORUFI02G12300, ORUFI02G00960, ORUFI07G08350, ORUFI08G04060, ORUFI08G22180, ORUFI02G19430, ORUFI03G26230, ORUFI04G19880, ORUFI06G09770, EPlORUG00000000327, ORUFI10G08610, ORUFI04G29370, ORUFI12G17930,
ORUFI02G12990, ORUFI02G34300, ORUFI03G34790, ORUFI09G14380, ORUFI01G37760, ORUFI08G07190, ORUFI05G16340, ORUFI02G31150, ORUFI01G16360, ORUFI04G13100, ORUFI06G07390, ORUFI04G12720, ORUFI06G01030, ORUFI12G02970, ORUFI07G09510, ORUFI04G26650, ORUFI01G42960, EPlORUG00000002867, ORUFI07G01550, ORUFI04G17560, ORUFI07G00140, ORUFI04G00020, ORUFI11G23200, ORUFI09G12920, ORUFI03G06230,
ORUFI02G22170, ORUFI04G15270, ORUFI03G01450, ORUFI10G18320, ORUFI01G39600, ORUFI06G30150, ORUFI05G15880, ORUFI07G17830, ORUFI01G24040, ORUFI03G24310, ORUFI04G30800, ORUFI04G26300, ORUFI11G21140, ORUFI12G14950, ORUFI07G23750, ORUFI01G44940, ORUFI09G14180, ORUFI08G13430, ORUFI06G22860, ORUFI02G16210, ORUFI07G14050, ORUFI03G36140, ORUFI10G05000, ORUFI07G00750, ORUFI06G01850,
ORUFI04G28040, ORUFI04G15580, ORUFI10G20110, ORUFI11G20940, ORUFI12G08010, ORUFI11G20360, ORUFI08G08330, EPlORUG00000002744, ORUFI03G23490, ORUFI04G10040, ORUFI11G01370, ORUFI07G27360, ORUFI01G43280, ORUFI08G22640, ORUFI04G15340, ORUFI03G32570, EPlORUG00000000082, ORUFI05G26300, ORUFI05G19110, ORUFI01G06000, ORUFI07G16120, ORUFI10G20280, ORUFI03G13090, ORUFI10G20810, ORUFI11G03880,
ORUFI06G04240, ORUFI12G05990, ORUFI02G03510, ORUFI02G26680, ORUFI09G11460, ORUFI05G02420, ORUFI01G04580, ORUFI10G03110, ORUFI02G16930, ORUFI12G00880, ORUFI07G27440, ORUFI08G05190, ORUFI06G18740, ORUFI03G31140, ORUFI04G22010, ORUFI12G04200, ORUFI05G18230, ORUFI04G23330, ORUFI07G07850, ORUFI06G14120, ORUFI11G13800, EPlORUG00000003102, ORUFI02G33970, ORUFI03G41650, ORUFI02G27690,
ORUFI09G20310, ORUFI04G30030, ORUFI02G17800, ORUFI04G24420, ORUFI08G18060, ORUFI12G12670, ORUFI05G10140, ORUFI07G06990, ORUFI07G03040, ORUFI07G16840, ORUFI01G32690, ORUFI01G01570, ORUFI08G18890, ORUFI03G21130, ORUFI02G21270, ORUFI05G24500, ORUFI02G12740, ORUFI07G20580, ORUFI02G21620, ORUFI11G06820, ORUFI06G05270, EPlORUG00000000652, ORUFI04G31220, ORUFI06G15850, ORUFI07G00440,
ORUFI07G08480, ORUFI06G16570, ORUFI02G05500, ORUFI02G07980, ORUFI01G41240, ORUFI06G27940, ORUFI09G03650, ORUFI05G07160, ORUFI05G17680, ORUFI06G17340, ORUFI05G24380, ORUFI02G39490, ORUFI07G25790, ORUFI06G24670, ORUFI09G00550, ORUFI12G02090, ORUFI11G04190, ORUFI04G22780, ORUFI12G04350, ORUFI10G10990, ORUFI01G46840, ORUFI09G01700, ORUFI02G18230, ORUFI01G08670, ORUFI01G17250,
ORUFI03G19770, ORUFI12G21210, ORUFI03G27030, ORUFI05G26240, ORUFI02G23680, ORUFI07G21170, ORUFI04G15070, ORUFI03G06710, ORUFI05G05270, ORUFI03G29310, ORUFI01G22490, ORUFI11G17630, ORUFI02G00490, ORUFI01G36360, ORUFI03G39200, ORUFI01G34780, ORUFI10G10900, ORUFI01G31010, ORUFI08G19910, ORUFI02G11130, ORUFI06G30260, ORUFI04G14690, ORUFI08G08560, ORUFI11G23110, ORUFI12G21110,
ORUFI03G05240, ORUFI02G11450, ORUFI05G13740, ORUFI11G19840, ORUFI06G15790, EPlORUG00000001318, ORUFI08G00060, ORUFI10G18690, ORUFI03G35770, ORUFI08G23580, ORUFI01G04210, ORUFI11G17350, ORUFI04G17880, ORUFI05G08430, ORUFI10G17760, EPlORUG00000002664, ORUFI03G27440, ORUFI02G20840, ORUFI01G02570, ORUFI12G17630, ORUFI03G01820, ORUFI10G17720, ORUFI01G06150, ORUFI06G21990, ORUFI10G18990,
ORUFI01G19190, ORUFI09G14910, ORUFI11G12500, ORUFI07G26220, ORUFI07G05650, ORUFI03G03120, ORUFI07G16900, ORUFI01G19680, EPlORUG00000003055, ORUFI10G04900, ORUFI08G03560, ORUFI07G06730, ORUFI04G07760, ORUFI06G23040, ORUFI12G19010, EPlORUG00000002431, ORUFI01G01900, ORUFI03G14400, ORUFI11G16580, ORUFI07G11540, ORUFI06G09310, ORUFI02G01690, ORUFI10G02710, ORUFI02G15590, ORUFI07G25740,
ORUFI03G30910, ORUFI03G33940, ORUFI01G35710, ORUFI01G45700, ORUFI01G46360, ORUFI07G13150, ORUFI01G29620, ORUFI11G04000, ORUFI07G27050, ORUFI06G07470, ORUFI01G20770, ORUFI04G14950, ORUFI02G16350, ORUFI08G12980, ORUFI12G10040, ORUFI10G03140, ORUFI05G05890, ORUFI05G21760, ORUFI11G16090, ORUFI10G11070, ORUFI01G42240, ORUFI02G18300, ORUFI09G14060, ORUFI12G09740, ORUFI07G23800,
ORUFI07G05700, ORUFI12G21910, ORUFI08G22520, ORUFI01G17870, ORUFI08G16290, ORUFI07G09330, ORUFI08G17840, ORUFI10G13760, ORUFI01G43470, ORUFI11G10740, ORUFI06G27110, ORUFI08G24770, ORUFI01G10430, ORUFI02G04650, ORUFI01G29570, ORUFI09G22150, ORUFI11G00140, ORUFI04G01600, ORUFI04G28410, ORUFI09G21490, ORUFI11G02900, ORUFI02G25460, ORUFI06G19100, ORUFI02G04020, ORUFI11G01420,
ORUFI08G24490, ORUFI04G11960, ORUFI03G16690, ORUFI11G08900, ORUFI08G20480, ORUFI01G30080, ORUFI06G28100, ORUFI02G02320, ORUFI11G00860, ORUFI02G37240, ORUFI10G16790, ORUFI04G25630, ORUFI05G14870, ORUFI09G12280, ORUFI10G18040, ORUFI03G42200, ORUFI12G03800, ORUFI03G39680, ORUFI08G09850, ORUFI12G00190, ORUFI02G01240, ORUFI10G15810, ORUFI09G03740, ORUFI01G25110, ORUFI06G07770,
ORUFI03G40950, ORUFI02G16880, ORUFI01G20080, ORUFI04G16530, ORUFI08G05630, ORUFI01G45850, ORUFI01G45280, ORUFI09G17850, ORUFI04G04550, ORUFI08G20360, ORUFI11G02060, ORUFI02G18270, ORUFI10G17670, ORUFI09G06020, ORUFI06G24860, ORUFI12G13210, ORUFI12G07470, ORUFI01G25620, ORUFI02G17490, ORUFI08G20290, ORUFI03G42170, ORUFI08G11640, ORUFI07G13660, ORUFI01G14700, ORUFI05G16730,
ORUFI03G37090, ORUFI04G25000, ORUFI01G14950, ORUFI05G04210, ORUFI06G00810, ORUFI11G13310, ORUFI11G18280, ORUFI04G00590, ORUFI05G18450, ORUFI11G09730, ORUFI04G29040, ORUFI11G06930, ORUFI01G33970, ORUFI08G22260, ORUFI01G36610, ORUFI09G18960, ORUFI06G01430, ORUFI02G05910, ORUFI04G19300, ORUFI08G15600, ORUFI07G24980, ORUFI06G03610, EPlORUG00000003207, ORUFI05G05190, ORUFI11G03990,
ORUFI02G20530, ORUFI12G22320, ORUFI11G18850, ORUFI09G00910, ORUFI03G28690, ORUFI12G19670, ORUFI11G13740, ORUFI04G25520, ORUFI06G10530, ORUFI12G13940, ORUFI02G12380, ORUFI01G33710, ORUFI12G01890, ORUFI05G28780, ORUFI12G03180, ORUFI01G37830, ORUFI02G20070, ORUFI01G45470, ORUFI03G18020, ORUFI12G01230, ORUFI02G07770, ORUFI01G46690, ORUFI06G01840, ORUFI07G22580, ORUFI07G23500,
ORUFI04G12710, ORUFI09G16770, ORUFI07G12770, ORUFI04G22720, ORUFI03G19070, ORUFI04G29130, ORUFI01G38340, ORUFI02G15070, ORUFI03G33760, ORUFI05G23580, ORUFI03G08760, ORUFI09G07890, EPlORUG00000000006, ORUFI05G17600, ORUFI02G28490, ORUFI11G18020, ORUFI01G05520, ORUFI08G12220, ORUFI09G15780, ORUFI03G28910, ORUFI01G01950, ORUFI01G04910, EPlORUG00000003069, ORUFI01G45220, ORUFI06G24150,
ORUFI12G17080, ORUFI09G10640, ORUFI06G13870, ORUFI12G15010, ORUFI12G10460, ORUFI04G10540, ORUFI03G03780, ORUFI12G01220, EPlORUG00000003097, ORUFI12G19930, ORUFI06G26020, ORUFI04G30150, ORUFI12G22380, ORUFI03G13020, ORUFI04G21120, ORUFI12G12560, ORUFI02G20600, ORUFI11G17450, ORUFI09G18010, ORUFI03G27540, ORUFI06G02420, ORUFI01G22800, ORUFI12G13840, ORUFI09G19010, ORUFI05G08090,
ORUFI05G12320, ORUFI07G08370, ORUFI12G16730, ORUFI09G02930, ORUFI02G09340, ORUFI02G03470, ORUFI07G22630, ORUFI02G37580, ORUFI05G27900, ORUFI01G17360, ORUFI04G22330, ORUFI05G27390, ORUFI05G01410, ORUFI02G21390, ORUFI01G03730, ORUFI08G02430, ORUFI02G34350, ORUFI03G18170, ORUFI12G07900, ORUFI07G01790, ORUFI01G36020, ORUFI07G06090, ORUFI03G23450, ORUFI12G22220, ORUFI09G00700,
ORUFI07G09410, ORUFI02G06370, ORUFI07G23870, ORUFI07G14060, ORUFI09G16690, ORUFI08G10420, ORUFI07G05210, ORUFI11G22870, ORUFI04G31460, ORUFI01G49260, ORUFI03G15250, ORUFI07G00930, ORUFI08G19840, ORUFI03G28520, ORUFI03G42900, ORUFI01G34830, ORUFI01G37450, ORUFI02G22680, ORUFI03G07360, ORUFI11G06240, ORUFI04G18400, ORUFI04G06350, ORUFI03G25590, ORUFI03G31680, ORUFI02G05060,
ORUFI04G07260, ORUFI08G08830, ORUFI11G01940, ORUFI03G28710, ORUFI05G05160, ORUFI08G13730, ORUFI08G16760, ORUFI02G18060, ORUFI10G02740, ORUFI04G02890, ORUFI02G39350, ORUFI09G13500, EPlORUG00000002992, ORUFI02G30090, ORUFI06G27710, ORUFI12G16800, ORUFI11G05460, ORUFI02G03610, ORUFI07G07690, ORUFI09G05650, ORUFI10G12510, ORUFI12G03030, ORUFI02G05400, ORUFI06G21700, ORUFI08G04570,
ORUFI10G09050, ORUFI04G10870, ORUFI02G18910, ORUFI08G23650, ORUFI12G17440, ORUFI01G46890, ORUFI03G07800, ORUFI06G22090, ORUFI07G18640, ORUFI07G16070, ORUFI09G13860, ORUFI06G11040, ORUFI08G23180, ORUFI02G38780, ORUFI06G07300, ORUFI03G35690, ORUFI05G26580, ORUFI01G19630, ORUFI09G16860, ORUFI09G08500, ORUFI11G13650, ORUFI07G19300, ORUFI09G08440, ORUFI06G08260, ORUFI03G30030,
ORUFI04G05730, ORUFI09G14890, ORUFI03G06940, ORUFI07G22470, ORUFI01G05340, ORUFI03G17250, ORUFI01G22340, ORUFI06G19200, ORUFI03G40150, ORUFI08G12940, ORUFI11G12130, ORUFI05G26950, ORUFI06G13560, ORUFI11G21550, ORUFI03G42280, ORUFI06G23910, ORUFI02G03940, ORUFI06G13260, ORUFI12G19660, ORUFI06G12080, ORUFI03G29460, ORUFI08G18810, ORUFI03G02410, ORUFI02G37480, ORUFI12G05860,
ORUFI10G07660, ORUFI05G16440, ORUFI03G11510, ORUFI03G14250, ORUFI02G16890, ORUFI05G06610, ORUFI12G20830, ORUFI09G08090, ORUFI02G21530, ORUFI03G12320, ORUFI06G24400, ORUFI11G25740, ORUFI06G02940, ORUFI03G35610, ORUFI05G11760, ORUFI10G16030, ORUFI01G00050, ORUFI01G19050, ORUFI02G34510, ORUFI10G20910, ORUFI03G02130, ORUFI08G18580, ORUFI01G20490, ORUFI11G18770, ORUFI03G07960,
ORUFI01G45710, ORUFI09G21750, ORUFI01G23120, ORUFI07G14560, ORUFI04G12000, ORUFI08G17340, ORUFI06G28050, ORUFI03G10020, ORUFI08G08530, ORUFI12G03820, ORUFI07G21870, ORUFI01G37640, ORUFI02G35270, ORUFI04G03320, ORUFI08G19000, ORUFI06G11530, ORUFI05G02430, ORUFI12G14310, ORUFI02G35640, ORUFI12G12940, ORUFI12G17170, ORUFI03G27660, ORUFI06G00880, ORUFI05G16590, ORUFI06G05850,
ORUFI10G19100, ORUFI03G17920, ORUFI03G27980, ORUFI12G04610, ORUFI01G15260, ORUFI11G15270, ORUFI10G15250, ORUFI03G26030, ORUFI07G23490, ORUFI10G15740, ORUFI02G32430, ORUFI01G41330, ORUFI02G20940, EPlORUG00000002452, ORUFI12G08200, ORUFI07G00710, ORUFI02G04180, ORUFI09G19380, ORUFI12G05390, ORUFI05G10910, ORUFI09G02920, ORUFI05G25320, ORUFI03G19920, ORUFI07G01640, ORUFI07G09160,
ORUFI08G01550, ORUFI03G19470, ORUFI02G07280, ORUFI03G14440, ORUFI08G19860, ORUFI11G23400, ORUFI05G29130, ORUFI09G11970, ORUFI05G19580, ORUFI06G12040, ORUFI10G15870, ORUFI01G45980, ORUFI07G22220, ORUFI02G21600, ORUFI08G17080, ORUFI05G08830, ORUFI03G38970, ORUFI02G19870, ORUFI04G32470, ORUFI11G12810, ORUFI08G14710, ORUFI04G18620, EPlORUG00000000685, ORUFI06G00900, ORUFI07G07440,
ORUFI12G14360, ORUFI05G02180, ORUFI04G22360, ORUFI01G15740, ORUFI12G08830, ORUFI03G42640, ORUFI09G21970, ORUFI07G02700, ORUFI02G27890, ORUFI11G21460, ORUFI04G17630, ORUFI01G07530, ORUFI02G27850, ORUFI06G29520, ORUFI01G19920, ORUFI01G11860, ORUFI07G23170, ORUFI03G25210, ORUFI01G14440, ORUFI08G12990, ORUFI07G17300, ORUFI07G25160, ORUFI05G25330, ORUFI02G07480, ORUFI11G21980,
ORUFI03G33350, ORUFI04G25960, ORUFI03G04670, ORUFI02G00410, ORUFI03G08580, ORUFI03G22980, ORUFI08G09180, ORUFI12G20900, ORUFI02G30670, ORUFI10G17450, ORUFI01G28930, ORUFI11G09420, ORUFI11G04650, ORUFI08G14540, ORUFI12G22080, ORUFI02G36140, ORUFI04G19790, ORUFI06G13390, ORUFI06G17940, EPlORUG00000001836, ORUFI12G12810, ORUFI07G06110, ORUFI05G12980, ORUFI06G25030, ORUFI01G16980,
ORUFI12G06420, ORUFI08G04370, ORUFI08G07470, ORUFI06G27360, ORUFI08G16540, ORUFI08G23140, ORUFI01G18530, ORUFI04G30130, ORUFI03G33410, ORUFI03G39670, ORUFI02G12750, ORUFI06G29270, ORUFI04G22700, ORUFI07G13440, ORUFI02G31840, ORUFI02G28330, ORUFI07G10000, ORUFI04G30740, EPlORUG00000003135, ORUFI12G01390, ORUFI10G16730, ORUFI01G38210, ORUFI09G16830, ORUFI05G15140, ORUFI12G16480,
ORUFI06G09410, ORUFI04G06320, ORUFI04G25310, ORUFI09G15550, ORUFI03G12960, ORUFI09G06370, ORUFI04G17360, ORUFI05G23310, EPlORUG00000000727, ORUFI01G30580, ORUFI05G03380, ORUFI11G03580, ORUFI09G12650, EPlORUG00000001071, ORUFI09G20920, ORUFI01G33080, ORUFI04G11410, ORUFI04G16410, ORUFI03G21820, ORUFI12G05400, ORUFI01G25720, ORUFI12G02020, ORUFI03G19640, ORUFI07G16530, ORUFI06G09740,
ORUFI04G22460, ORUFI03G24910, ORUFI03G01990, ORUFI07G26090, ORUFI07G02080, ORUFI01G02250, ORUFI06G14250, ORUFI08G13540, ORUFI03G06110, ORUFI09G16240, ORUFI01G23860, ORUFI01G37420, ORUFI01G30680, ORUFI03G23410, ORUFI05G26960, ORUFI01G38430, ORUFI01G01110, ORUFI01G18780, ORUFI06G15180, ORUFI08G07660, ORUFI01G24020, ORUFI05G04020, ORUFI01G45400, ORUFI01G26150, ORUFI11G23690,
ORUFI05G13440, ORUFI01G01410, ORUFI05G21280, ORUFI12G00030, ORUFI01G44740, ORUFI10G18880, ORUFI07G17870, ORUFI01G02910, ORUFI11G19440, ORUFI02G05000, ORUFI03G11260, ORUFI10G20530, ORUFI07G13760, ORUFI02G27040, ORUFI12G05950, ORUFI04G26890, ORUFI05G25010, ORUFI02G02380, ORUFI10G17270, ORUFI10G10600, ORUFI08G23720, ORUFI02G37760, ORUFI05G07290, ORUFI08G03130, ORUFI07G15230,
ORUFI01G22270, ORUFI11G05240, ORUFI05G27630, ORUFI03G07770, ORUFI01G27720, ORUFI08G02710, ORUFI07G04770, ORUFI08G17220, ORUFI08G12290, ORUFI09G18350, ORUFI11G16960, ORUFI10G16950, ORUFI10G04050, ORUFI03G14160, ORUFI10G16460, ORUFI07G01270, ORUFI05G06160, ORUFI02G21340, ORUFI01G37770, ORUFI03G20380, ORUFI04G32040, ORUFI07G01300, ORUFI05G28830, ORUFI03G07920, ORUFI01G32330,
ORUFI03G25170, ORUFI05G07760, EPlORUG00000000527, ORUFI08G03120, ORUFI01G36530, ORUFI04G17100, ORUFI09G07600, ORUFI01G39810, ORUFI11G05730, ORUFI03G16120, ORUFI11G19400, ORUFI10G09940, ORUFI09G17480, ORUFI03G43400, ORUFI03G08600, ORUFI05G09370, ORUFI05G05140, ORUFI06G00730, ORUFI07G06590, ORUFI02G13100, ORUFI08G18730, ORUFI11G11720, ORUFI03G29170, ORUFI10G03610, ORUFI11G06030,
ORUFI04G09910, ORUFI03G14260, ORUFI03G35200, ORUFI09G19270, ORUFI03G43320, ORUFI02G38900, ORUFI08G24160, ORUFI04G01770, ORUFI03G18520, ORUFI02G10470, ORUFI10G19460, EPlORUG00000002727, ORUFI09G09470, ORUFI08G05060, ORUFI08G26210, ORUFI09G15260, ORUFI08G03620, ORUFI01G48760, ORUFI06G05710, ORUFI03G38180, ORUFI07G16200, ORUFI04G19980, ORUFI10G20620, ORUFI02G17510, ORUFI04G00050,
ORUFI03G42510, ORUFI01G04680, ORUFI03G09780, ORUFI09G02950, ORUFI04G07910, ORUFI12G14210, EPlORUG00000002455, ORUFI11G01660, ORUFI07G02320, ORUFI01G46680, ORUFI02G20850, ORUFI05G02910, ORUFI02G34400, ORUFI03G06690, ORUFI12G03920, ORUFI05G01920, ORUFI07G14420, ORUFI08G18090, ORUFI10G15630, ORUFI02G08840, ORUFI01G20760, ORUFI11G21500, ORUFI03G35530, ORUFI04G21940, ORUFI11G02130,
ORUFI12G13520, ORUFI06G30190, ORUFI06G27590, ORUFI11G23250, ORUFI03G22760, ORUFI06G25470, ORUFI12G05520, ORUFI02G23090, ORUFI09G12040, ORUFI02G35290, ORUFI01G20210, ORUFI03G34030, ORUFI11G16770, EPlORUG00000001082, ORUFI05G09560, ORUFI04G15250, ORUFI08G17000, ORUFI07G02040, ORUFI06G11510, ORUFI03G08460, ORUFI03G18030, ORUFI03G37250, ORUFI06G24410, ORUFI07G27540, ORUFI07G06130,
ORUFI06G05110, ORUFI02G01640, ORUFI03G09480, ORUFI05G20460, ORUFI12G07880, ORUFI08G01140, ORUFI04G11180, ORUFI07G18800, EPlORUG00000001385, ORUFI01G36300, ORUFI09G19440, ORUFI01G48280, ORUFI06G19950, ORUFI11G02190, ORUFI06G14930, ORUFI05G02360, ORUFI05G09880, ORUFI04G21050, ORUFI08G25340, ORUFI01G15730, ORUFI11G17400, ORUFI03G27770, ORUFI03G39810, ORUFI07G12900, ORUFI01G10700,
ORUFI01G49120, ORUFI12G11800, ORUFI04G06570, ORUFI12G04450, ORUFI05G19100, ORUFI07G00850, ORUFI02G37890, ORUFI01G00870, ORUFI11G19230, ORUFI04G00540, ORUFI12G01840, ORUFI01G05500, EPlORUG00000000890, ORUFI08G10950, ORUFI02G39030, ORUFI10G17180, ORUFI04G18550, ORUFI08G12960, ORUFI03G40170, ORUFI03G02920, ORUFI05G28850, ORUFI01G28610, ORUFI04G31590, ORUFI01G39450, ORUFI05G22210,
ORUFI08G22250, ORUFI04G14730, ORUFI12G09850, ORUFI05G10590, ORUFI08G04290, ORUFI03G25280, ORUFI12G02460, ORUFI02G18650, ORUFI08G20320, ORUFI10G18640, ORUFI02G15920, ORUFI07G04790, ORUFI03G34950, ORUFI04G27650, ORUFI05G18630, ORUFI10G07740, ORUFI04G00670, ORUFI11G08250, ORUFI03G34640, ORUFI06G00780, ORUFI11G00520, ORUFI10G09270, ORUFI01G07780, ORUFI01G35680, ORUFI12G14530,
ORUFI07G07550, ORUFI11G08930, ORUFI07G15710, ORUFI06G03160, ORUFI01G25980, ORUFI07G10980, ORUFI05G00980, ORUFI11G05560, ORUFI09G08740, ORUFI09G10710, ORUFI10G01200, ORUFI10G07540, ORUFI04G29050, ORUFI06G18290, ORUFI07G21720, ORUFI03G12810, ORUFI01G08690, ORUFI02G11060, ORUFI05G20260, ORUFI01G27430, ORUFI11G19200, EPlORUG00000000370, ORUFI02G38140, ORUFI06G21200, ORUFI12G14820,
ORUFI02G27380, ORUFI04G18100, ORUFI07G05400, ORUFI10G07450, ORUFI02G27860, ORUFI09G06910, ORUFI07G01900, ORUFI05G12540, ORUFI06G00500, ORUFI08G03290, ORUFI06G13570, ORUFI11G03000, ORUFI08G21510, ORUFI12G00490, ORUFI05G08130, ORUFI05G23430, ORUFI03G17020, ORUFI02G16660, ORUFI11G21560, ORUFI12G16370, ORUFI09G13760, ORUFI03G32960, ORUFI04G13970, ORUFI11G21620, ORUFI12G10140,
ORUFI03G26700, ORUFI11G16820, ORUFI10G08920, ORUFI04G13130, ORUFI04G11120, ORUFI03G28090, ORUFI02G17000, ORUFI01G28220, ORUFI07G15660, ORUFI02G11850, ORUFI03G20640, ORUFI10G02960, ORUFI03G19280, ORUFI10G01030, ORUFI11G08620, ORUFI11G16910, ORUFI04G30670, ORUFI02G13620, ORUFI11G21330, ORUFI03G23990, ORUFI01G44880, ORUFI04G02790, ORUFI07G15880, ORUFI01G23880, ORUFI02G32650,
ORUFI02G38840, ORUFI01G12140, ORUFI01G05910, ORUFI12G01440, ORUFI06G08820, ORUFI05G07570, ORUFI04G14280, ORUFI05G06750, ORUFI02G34590, ORUFI02G08330, ORUFI07G27480, ORUFI07G06070, ORUFI01G09830, ORUFI12G20340, EPlORUG00000000850, ORUFI04G24440, ORUFI01G38620, ORUFI06G10960, ORUFI07G09600, EPlORUG00000000180, ORUFI03G19420, ORUFI01G18000, ORUFI04G09740, ORUFI02G27250, ORUFI03G36430,
ORUFI08G12450, ORUFI11G17570, ORUFI10G09120, ORUFI11G00420, ORUFI05G00240, ORUFI11G00620, ORUFI03G09400, ORUFI06G05130, ORUFI09G03850, ORUFI06G16290, ORUFI04G19640, ORUFI02G09380, ORUFI06G07780, ORUFI01G32230, ORUFI10G10520, ORUFI10G17930, ORUFI02G39580, ORUFI04G00100, ORUFI06G08040, ORUFI11G23520, ORUFI08G20670, ORUFI05G25730, ORUFI09G12580, ORUFI06G07560, ORUFI05G11150,
ORUFI06G24970, ORUFI03G29470, ORUFI04G18190, ORUFI11G13840, ORUFI12G21010, ORUFI02G23110, ORUFI05G11880, ORUFI08G16870, ORUFI01G04180, ORUFI09G13200, ORUFI01G38260, ORUFI06G30060, ORUFI02G32730, ORUFI10G11740, ORUFI09G09970, ORUFI01G13460, ORUFI03G39460, ORUFI02G27100, ORUFI08G22110, ORUFI10G06120, ORUFI04G10080, ORUFI02G16980, ORUFI04G10670, ORUFI06G12200, ORUFI01G15290,
ORUFI12G07040, ORUFI05G05910, ORUFI01G24690, ORUFI02G36420, ORUFI03G38640, ORUFI06G00200, ORUFI10G03730, ORUFI03G36410, ORUFI06G13000, ORUFI06G15550, ORUFI12G05240, ORUFI03G06550, ORUFI11G07410, ORUFI01G24770, ORUFI06G19790, ORUFI05G24470, ORUFI12G00570, ORUFI08G21100, ORUFI02G31780, ORUFI02G07610, ORUFI08G10160, ORUFI06G02860, ORUFI06G30110, ORUFI03G26340, ORUFI03G19850,
ORUFI06G09840, ORUFI04G21850, ORUFI05G27450, ORUFI06G21020, ORUFI03G26220, ORUFI06G30080, EPlORUG00000001382, ORUFI09G17420, ORUFI12G07370, ORUFI06G27740, ORUFI01G34310, ORUFI08G03630, EPlORUG00000000655, ORUFI06G05970, ORUFI05G03350, ORUFI11G00170, ORUFI03G37370, ORUFI01G37610, ORUFI09G10030, ORUFI01G45490, ORUFI09G11490, ORUFI08G20880, ORUFI05G12150, ORUFI11G14930, ORUFI03G31360,
ORUFI01G45660, ORUFI11G17910, ORUFI06G26350, ORUFI08G07420, ORUFI12G12950, ORUFI02G05670, ORUFI07G16720, ORUFI02G17460, ORUFI05G19390, ORUFI04G00500, ORUFI08G04050, ORUFI04G14750, ORUFI06G21330, ORUFI10G20700, ORUFI06G06040, ORUFI11G16850, ORUFI07G08310, ORUFI10G09430, ORUFI04G28750, ORUFI10G17110, ORUFI09G17230, ORUFI02G23790, ORUFI06G20130, ORUFI12G08550, ORUFI03G00680,
ORUFI05G30230, ORUFI02G32330, ORUFI01G45610, ORUFI11G20300, ORUFI01G29060, ORUFI08G11230, ORUFI02G07560, ORUFI06G16850, ORUFI08G03680, ORUFI04G20360, ORUFI03G04600, ORUFI02G32010, ORUFI03G01390, ORUFI07G12420, ORUFI07G06150, ORUFI01G37240, ORUFI05G24630, ORUFI03G12710, ORUFI10G20990, ORUFI07G16790, ORUFI02G23890, ORUFI11G18950, EPlORUG00000002465, ORUFI03G30950, ORUFI04G11650,
ORUFI04G00220, ORUFI09G05740, ORUFI01G19750, ORUFI02G01320, ORUFI07G27420, ORUFI10G19140, ORUFI03G06530, ORUFI08G21430, ORUFI03G08030, ORUFI05G04270, ORUFI09G17650, ORUFI01G44920, ORUFI05G20330, ORUFI07G00160, ORUFI05G16960, ORUFI05G18870, ORUFI01G16540, ORUFI04G18380, ORUFI12G06450, ORUFI05G15150, ORUFI01G31240, ORUFI09G11920, ORUFI08G06430, ORUFI07G26900, ORUFI03G16980,
ORUFI05G06360, ORUFI04G16930, ORUFI11G14740, ORUFI09G05370, ORUFI11G12550, ORUFI02G03320, ORUFI02G17870, ORUFI03G15280, ORUFI03G39690, ORUFI07G04380, ORUFI09G06390, ORUFI03G28460, ORUFI03G37120, ORUFI08G22340, ORUFI09G19430, ORUFI02G25330, ORUFI08G16500, ORUFI05G05260, ORUFI04G22090, ORUFI01G06830, EPlORUG00000000210, ORUFI06G20850, ORUFI04G30950, ORUFI01G27440, ORUFI05G24490,
ORUFI06G27000, ORUFI07G22330, ORUFI05G18030, ORUFI07G00230, ORUFI01G11810, ORUFI02G25250, ORUFI08G17260, ORUFI01G36350, ORUFI01G39110, ORUFI11G08670, ORUFI09G06330, ORUFI03G06740, ORUFI05G10870, ORUFI07G26630, ORUFI02G17420, ORUFI11G20850, ORUFI11G12270, ORUFI08G03540, ORUFI08G23780, EPlORUG00000000483, ORUFI08G24130, ORUFI09G21260, ORUFI06G15070, ORUFI11G03520, ORUFI08G20510,
ORUFI01G24010, ORUFI03G43650, ORUFI02G37260, ORUFI12G13620, ORUFI10G13320, ORUFI11G17500, ORUFI04G22660, ORUFI01G25940, ORUFI12G21310, ORUFI01G48960, ORUFI10G18350, ORUFI01G12050, ORUFI03G25140, ORUFI06G15890, ORUFI01G06880, ORUFI09G04610, ORUFI10G15470, ORUFI09G01520, ORUFI03G12470, ORUFI01G39760, ORUFI12G03400, ORUFI03G33640, ORUFI11G19590, ORUFI02G15790, ORUFI02G02790,
ORUFI02G19000, ORUFI09G18370, ORUFI10G18220, ORUFI04G26770, ORUFI09G01770, ORUFI01G06600, ORUFI05G23840, ORUFI06G27720, ORUFI09G18610, ORUFI08G21940, ORUFI02G12570, ORUFI05G18490, ORUFI02G07510, ORUFI02G01870, ORUFI08G10320, ORUFI05G04050, ORUFI04G02300, ORUFI05G08660, ORUFI11G17770, ORUFI04G24800, ORUFI12G10270, ORUFI02G10010, ORUFI11G09040, ORUFI03G42180, ORUFI04G26230,
ORUFI04G27960, ORUFI05G14260, EPlORUG00000000077, EPlORUG00000000843, ORUFI03G14320, ORUFI01G30420, ORUFI01G32840, ORUFI10G15060, ORUFI05G30180, ORUFI12G19910, ORUFI11G17140, ORUFI01G08720, ORUFI08G02620, ORUFI01G04870, EPlORUG00000002773, ORUFI12G01100, ORUFI03G20430, ORUFI12G16870, EPlORUG00000003133, ORUFI08G18180, ORUFI08G04520, ORUFI12G01900, ORUFI10G00290, ORUFI12G18210, EPlORUG00000000315,
ORUFI06G01090, ORUFI02G26790, ORUFI01G12460, ORUFI07G12520, ORUFI01G05680, ORUFI06G16410, ORUFI04G27020, ORUFI12G01910, ORUFI05G15420, ORUFI02G20040, ORUFI11G25440, ORUFI01G39290, ORUFI11G03500, ORUFI07G24730, ORUFI12G00200, ORUFI09G14770, ORUFI05G22200, ORUFI01G09090, ORUFI10G18200, ORUFI01G40160, ORUFI04G12680, ORUFI11G02380, ORUFI08G06350, ORUFI04G12780, ORUFI10G13580,
ORUFI12G20910, ORUFI09G20540, ORUFI12G11700, ORUFI06G01790, ORUFI04G13360, ORUFI01G22720, ORUFI01G35210, ORUFI02G37250, ORUFI03G26110, ORUFI04G17890, ORUFI10G00410, ORUFI05G30140, ORUFI03G29420, ORUFI05G27250, ORUFI03G11960, ORUFI03G05870, ORUFI11G22600, ORUFI03G10670, ORUFI01G09600, ORUFI10G15980, ORUFI03G02760, EPlORUG00000000069, ORUFI01G45170, ORUFI04G08930, ORUFI10G15370,
ORUFI10G02100, ORUFI08G19400, ORUFI01G42590, ORUFI11G14460, ORUFI04G07840, ORUFI04G15140, ORUFI08G20690, ORUFI01G02720, EPlORUG00000001358, ORUFI06G28770, ORUFI02G28140, ORUFI01G02260, ORUFI01G37690, ORUFI05G09620, ORUFI10G11460, ORUFI06G06920, ORUFI05G00090, ORUFI01G44890, ORUFI08G05650, ORUFI03G31310, ORUFI01G03980, ORUFI06G04250, ORUFI10G16160, ORUFI03G16630, ORUFI01G44540,
ORUFI01G03760, ORUFI12G21030, ORUFI10G18300, ORUFI01G06440, ORUFI10G10970, ORUFI02G38940, ORUFI09G07380, ORUFI04G09670, ORUFI12G22440, ORUFI02G20120, ORUFI05G03660, ORUFI08G17300, ORUFI10G17910, ORUFI12G18520, ORUFI06G21520, ORUFI06G00800, ORUFI01G07830, ORUFI03G08630, ORUFI02G01550, ORUFI05G27110, ORUFI02G32270, ORUFI05G14040, ORUFI02G02420, ORUFI06G00040, ORUFI05G29990,
ORUFI02G32390, ORUFI03G00840, ORUFI05G20440, ORUFI09G13390, ORUFI03G07850, ORUFI01G18030, ORUFI01G10880, ORUFI08G12280, ORUFI01G06420, ORUFI06G21370, ORUFI06G01300, ORUFI02G27480, ORUFI02G20610, ORUFI08G20650, ORUFI08G20010, ORUFI03G28960, ORUFI04G14230, ORUFI03G01360, ORUFI07G01600, ORUFI12G19270, ORUFI02G11530, ORUFI08G18830, ORUFI03G33700, ORUFI03G32500, ORUFI05G13250,
ORUFI08G25160, ORUFI05G03530, ORUFI08G16460, ORUFI06G14940, ORUFI07G08810, ORUFI08G09560, ORUFI08G03810, ORUFI08G22660, ORUFI05G28060, ORUFI04G22350, ORUFI04G32030, ORUFI04G07890, ORUFI02G25280, ORUFI08G21080, ORUFI03G28580, ORUFI04G31010, ORUFI07G10510, ORUFI11G17120, ORUFI08G12830, ORUFI08G20450, ORUFI01G18190, ORUFI08G16530, ORUFI03G23840, ORUFI01G49430, ORUFI02G16720,
ORUFI02G21650, ORUFI01G09660, ORUFI03G25100, ORUFI05G10700, ORUFI11G03220, ORUFI06G02890, ORUFI03G00400, ORUFI01G40350, ORUFI07G21990, ORUFI04G26530, ORUFI02G26330, ORUFI07G25360, ORUFI04G20450, EPlORUG00000000051, ORUFI06G16390, ORUFI12G04910, ORUFI07G13730, ORUFI01G48810, ORUFI07G13770, ORUFI05G19890, ORUFI05G27440, ORUFI07G05910, ORUFI10G19000, ORUFI04G11190, ORUFI11G12840,
EPlORUG00000001355, ORUFI01G27840, ORUFI03G27580, ORUFI08G25020, ORUFI03G27920, ORUFI03G01680, ORUFI01G40940, ORUFI03G14740, ORUFI11G00080, ORUFI01G49200, ORUFI04G24490, ORUFI09G02390, ORUFI05G04190, ORUFI05G29910, ORUFI06G15450, ORUFI08G00880, ORUFI06G07970, ORUFI09G05020, ORUFI09G17770, ORUFI02G11880, ORUFI03G34370, ORUFI01G35430, ORUFI11G06350, ORUFI03G09590, ORUFI06G28000,
ORUFI03G38900, ORUFI05G01510, ORUFI06G25290, ORUFI06G21640, ORUFI03G34190, ORUFI02G19850, ORUFI01G38330, ORUFI02G21230, ORUFI08G06510, ORUFI08G02520, ORUFI03G22990, ORUFI03G32550, ORUFI03G31370, ORUFI04G01900, ORUFI01G14030, ORUFI04G25800, ORUFI02G30550, ORUFI05G00670, ORUFI08G18300, ORUFI06G02090, ORUFI04G24790, ORUFI01G35080, ORUFI06G11940, ORUFI08G14260, ORUFI10G08230,
ORUFI11G05750, ORUFI06G23920, ORUFI01G29560, ORUFI06G09060, ORUFI12G02350, ORUFI03G20360, ORUFI03G08810, ORUFI04G31070, ORUFI08G16320, ORUFI08G05370, ORUFI03G15460, ORUFI06G15470, ORUFI02G33570, ORUFI02G18980, ORUFI09G18410, ORUFI03G34860, ORUFI02G17860, ORUFI01G40110, ORUFI07G16540, ORUFI03G38370, EPlORUG00000000882, ORUFI10G12260, ORUFI04G08340, ORUFI01G11530, ORUFI02G37810,
ORUFI05G22040, ORUFI02G19100, ORUFI02G13690, EPlORUG00000001431, ORUFI03G23060, ORUFI08G22890, ORUFI04G17690, ORUFI06G27430, ORUFI05G21190, ORUFI06G09020, ORUFI08G03590, EPlORUG00000002525, ORUFI11G09700, ORUFI01G06770, ORUFI03G29530, EPlORUG00000000310, ORUFI01G19600, ORUFI08G18160, ORUFI07G13710, ORUFI04G00140, ORUFI03G27890, ORUFI02G02700, ORUFI04G18580, ORUFI02G28590, ORUFI01G29880,
ORUFI06G07630, ORUFI09G16820, ORUFI11G24250, ORUFI04G27500, ORUFI03G18120, ORUFI02G09980, ORUFI07G12230, ORUFI04G24410, ORUFI11G17800, EPlORUG00000001424, ORUFI12G03710, ORUFI02G35620, ORUFI08G26450, EPlORUG00000002949, EPlORUG00000002467, ORUFI05G06720, ORUFI09G21780, ORUFI07G08490, ORUFI07G07110, ORUFI04G07320, ORUFI04G14030, ORUFI06G29960, ORUFI02G18040, ORUFI07G03560, ORUFI08G09860,
ORUFI11G03530, ORUFI09G10540, ORUFI02G03210, ORUFI03G22940, ORUFI02G34960, ORUFI11G05330, ORUFI05G29050, ORUFI03G02840, ORUFI03G07130, ORUFI04G01330, ORUFI03G33210, ORUFI04G09290, ORUFI02G36220, ORUFI06G27270, ORUFI02G00640, ORUFI08G14760, ORUFI04G11560, ORUFI03G16410, ORUFI03G24590, ORUFI02G27500, ORUFI10G16110, ORUFI04G04020, ORUFI08G03730, ORUFI03G12250, ORUFI05G27380,
ORUFI03G35070, ORUFI01G02840, EPlORUG00000002920, ORUFI01G09620, ORUFI05G07080, ORUFI03G08410, ORUFI12G13080, ORUFI05G07550, ORUFI12G13960, ORUFI02G10180, ORUFI12G10900, ORUFI04G11340, ORUFI02G27820, ORUFI06G14010, ORUFI03G36370, ORUFI09G12890, ORUFI11G17730, ORUFI08G17160, ORUFI03G00120, ORUFI05G06270, ORUFI02G38280, ORUFI11G08380, ORUFI02G17950, ORUFI01G17200, ORUFI09G21910
